Oxidative phosphorylation - Methanobrevibacter olleyae
KEGG pathway mol00190
Organism: Methanobrevibacter olleyae (Prokaryotes > Archaea > Methanobacteriota > Methanobrevibacter)
The steps and any description are KEGG's general ones. This genome's genes are matched to them by orthology.
Class: Metabolism > Energy metabolism

Genes
- YLM1_0345: A1A0 archaeal ATP synthase subunit A AhaA [K02117; EC 7.1.2.2, 7.2.2.1]
- YLM1_0346: A1A0 archaeal ATP synthase subunit B AhaB [K02118]
- YLM1_0343: A1A0 archaeal ATP synthase subunit C AhaC [K02119]
- YLM1_0347: A1A0 archaeal ATP synthase subunit D AhaD [K02120]
- YLM1_0342: A1A0 archaeal ATP synthase subunit E AhaE [K02121]
- YLM1_0344: A1A0 archaeal ATP synthase subunit F AhaF [K02122]
- YLM1_0339: A1A0 archaeal ATP synthase subunit H AhaH [K02107]
- YLM1_0340: A1A0 archaeal ATP synthase subunit I AhaI [K02123]
- YLM1_0341: A1A0 archaeal ATP synthase subunit K AhaK [K02124]
- YLM1_0491: manganese-dependent inorganic pyrophosphatase PpaC [K15986; EC 3.6.1.1]

Modules complete in this genome
- V/A-type ATPase, prokaryotes (M00159)
